MapMan bin: External stimuli response > symbiont > symbiosis signalling pathway > CCaMK-IPD3 kinase complex
Species: Coffea canephora
Database: MapMan bin assignment (PLAZA 5.0)
Identifier: 26.10.1.5
Parent bin: External stimuli response > symbiont > symbiosis signalling pathway
Child terms with annotated genes: External stimuli response > symbiont > symbiosis signalling pathway > CCaMK-IPD3 kinase complex > component CCaMK (1); External stimuli response > symbiont > symbiosis signalling pathway > CCaMK-IPD3 kinase complex > component IPD3/CYCLOPS (1)

External stimuli response > symbiont > symbiosis signalling pathway > CCaMK-IPD3 kinase complex > component CCaMK (1):
Cc08_g09570

External stimuli response > symbiont > symbiosis signalling pathway > CCaMK-IPD3 kinase complex > component IPD3/CYCLOPS (1):
Cc08_g05060
